Organism: Candidatus Nitrosopumilus salarius BD31. Proteins placed by automatic annotation (unreviewed entries).

Member: cyclic dehypoxanthinyl futalosine synthase (EC 1.21.98.1). Genes: mqnC (BD31_I1885, I3D1U7)
  dehypoxanthine futalosine + S-adenosyl-L-methionine = cyclic dehypoxanthinylfutalosinate + 5'-deoxyadenosine + L-methionine + H(+) [RHEA:33083]
Member: 5,8-dihydroxy-2-naphthoate synthase (EC 4.1.99.29). Genes: mqnD (BD31_I0881, I3CZM7)
  cyclic dehypoxanthinylfutalosinate = 1,4-dihydroxy-6-naphthoate + dihydroxyacetone [RHEA:33087]
Other members. Genes: BD31_I1853 (I3D4K9)

Pathway: menaquinone biosynthesis (quinol/quinone metabolism) in Candidatus Nitrosopumilus salarius BD31.
